Organism: Methanohalophilus mahii DSM 5219. Proteins placed by automatic annotation (unreviewed entries).

Sub-pathway: UDP-N-acetyl-alpha-D-glucosamine from N-acetyl-alpha-D-glucosamine 1-phosphate
Step 1 of 1: UDP-N-acetylglucosamine diphosphorylase (EC 2.7.7.23); glucosamine-1-phosphate N-acetyltransferase (EC 2.3.1.157). Genes: Mmah_0055 (D5E8T3)
  N-acetyl-alpha-D-glucosamine 1-phosphate + UTP + H(+) = UDP-N-acetyl-alpha-D-glucosamine + diphosphate [RHEA:13509]
  alpha-D-glucosamine 1-phosphate + acetyl-CoA = N-acetyl-alpha-D-glucosamine 1-phosphate + CoA + H(+) [RHEA:13725]

Not placed at a step:
Other members. Genes: Mmah_0052 (D5E8T0)

Pathway: UDP-N-acetyl-alpha-D-glucosamine biosynthesis (nucleotide-sugar biosynthesis) in Methanohalophilus mahii DSM 5219.
